A KEGG organism pathway
Organism: Bartonella heixiaziensis (Prokaryotes > Bacteria > Alphaproteobacteria > Bartonella)
Genes are placed on KEGG's reference pathway by orthology. The organism may not use every step.
Only part of this genome's gene assignments is listed here.

## Genes
  rplK (ACRPOS_002455): large subunit ribosomal protein L11 [K02867]
  rplN (ACRPOS_004665): large subunit ribosomal protein L14 [K02874]
  rplP (ACRPOS_004680): large subunit ribosomal protein L16 [K02878]
  rplX (ACRPOS_004660): large subunit ribosomal protein L24 [K02895]
  rpmB (ACRPOS_008190): large subunit ribosomal protein L28 [K02902]
  rplC (ACRPOS_004715): large subunit ribosomal protein L3 [K02906]
  rpmE (ACRPOS_007735): large subunit ribosomal protein L31 [K02909]
  rpmG (ACRPOS_003375): large subunit ribosomal protein L33 [K02913]
  ykgO (ACRPOS_007180): large subunit ribosomal protein L36 [K02919]
  rplI (ACRPOS_002065): large subunit ribosomal protein L9 [K02939]
  rpsA (ACRPOS_009020): small subunit ribosomal protein S1 [K02945]
  rpsL (ACRPOS_004740): small subunit ribosomal protein S12 [K02950]
  rpsS (ACRPOS_004695): small subunit ribosomal protein S19 [K02965]
  rpsB (ACRPOS_002540): small subunit ribosomal protein S2 [K02967]
  rpsF (ACRPOS_002080): small subunit ribosomal protein S6 [K02990]
  rpsG (ACRPOS_004735): small subunit ribosomal protein S7 [K02992]
  rpsH (ACRPOS_004645): small subunit ribosomal protein S8 [K02994]
  rpsI (ACRPOS_002730): small subunit ribosomal protein S9 [K02996]

This pathway is Ribosome - Bartonella heixiaziensis.
KEGG pathway bhx03010
Class: Genetic Information Processing > Translation
